UMP biosynthesis via de novo pathway in Sanguibacter antarcticus

Class: Pyrimidine metabolism. Proteins placed by automatic annotation (unreviewed entries).

Sub-pathway: (S)-dihydroorotate from bicarbonate
Step 1 of 3: carbamoyl-phosphate synthase (glutamine-hydrolyzing) (EC 6.3.5.5); glutaminase (EC 3.5.1.2). Genes: carA (ATL42_0972, A0A2A9E4F2)
  hydrogencarbonate + L-glutamine + 2 ATP + H2O = carbamoyl phosphate + L-glutamate + 2 ADP + phosphate + 2 H(+) [RHEA:18633]
  L-glutamine + H2O = L-glutamate + NH4(+) [RHEA:15889]
Step 1 of 3: carbamoyl-phosphate synthase (glutamine-hydrolyzing) (EC 6.3.5.5); carbamoyl-phosphate synthase (ammonia) (EC 6.3.4.16). Genes: carB (ATL42_0973, A0A2A9E2Q3)
  hydrogencarbonate + L-glutamine + 2 ATP + H2O = carbamoyl phosphate + L-glutamate + 2 ADP + phosphate + 2 H(+) [RHEA:18633]
  hydrogencarbonate + NH4(+) + 2 ATP = carbamoyl phosphate + 2 ADP + phosphate + 2 H(+) [RHEA:18029]
Step 2 of 3: aspartate carbamoyltransferase (EC 2.1.3.2). Genes: pyrB (ATL42_0969, A0A2A9E4K0)
  carbamoyl phosphate + L-aspartate = N-carbamoyl-L-aspartate + phosphate + H(+) [RHEA:20013]
Step 3 of 3: dihydroorotase (EC 3.5.2.3). Genes: pyrC (ATL42_0970, A0A2A9E4I6)
  (S)-dihydroorotate + H2O = N-carbamoyl-L-aspartate + H(+) [RHEA:24296]

Sub-pathway: orotate from (S)-dihydroorotate (quinone route)
Step 1 of 1: dihydroorotate dehydrogenase (quinone) (EC 1.3.5.2). Genes: pyrD (ATL42_0748, A0A2A9E2L5)
  (S)-dihydroorotate + a quinone = orotate + a quinol [RHEA:30187]

Sub-pathway: UMP from orotate
Step 1 of 2: orotate phosphoribosyltransferase (EC 2.4.2.10). Genes: pyrE (ATL42_2974, A0A2A9E926)
  orotidine 5'-phosphate + diphosphate = orotate + 5-phospho-alpha-D-ribose 1-diphosphate [RHEA:10380]
Step 2 of 2: orotidine-5'-phosphate decarboxylase (EC 4.1.1.23). Genes: pyrF (ATL42_0974, A0A2A9E2N9)
  orotidine 5'-phosphate + H(+) = UMP + CO2 [RHEA:11596]
